Nicotinate and nicotinamide metabolism - Phreatobacter stygius
KEGG pathway pstg00760
Organism: Phreatobacter stygius (Prokaryotes > Bacteria > Alphaproteobacteria > Phreatobacter)
Genes are placed on KEGG's reference pathway by orthology. The organism may not use every step.
Class: Metabolism > Metabolism of cofactors and vitamins

NAD biosynthesis, aspartate => quinolinate => NAD (module M00115, complete in this genome):
Step 1: L-Aspartate => Iminoaspartate. L-Aspartate + Oxygen <=> Iminoaspartate + Hydrogen peroxide (R00481, EC 1.4.3.16). Catalysed by L-aspartate oxidase: E8M01_27190. Alternatively: L-Aspartate + NAD+ <=> Iminoaspartate + NADH + H+ (R07410, EC 1.4.1.21). Catalysed by aspartate dehydrogenase: E8M01_01690, E8M01_20925. Alternatively: L-Aspartate + NADP+ <=> Iminoaspartate + NADPH + H+ (R07407, EC 1.4.1.21). Catalysed by aspartate dehydrogenase: E8M01_01690, E8M01_20925.
Step 2: Iminoaspartate => Quinolinate. Quinolinate + 2 H2O + Orthophosphate <=> Iminoaspartate + Glycerone phosphate (R04292, EC 2.5.1.72). Catalysed by quinolinate synthase: nadA (E8M01_27195).
Step 3: Quinolinate => Nicotinate D-ribonucleotide. Nicotinate D-ribonucleotide + Diphosphate + CO2 <=> Quinolinate + 5-Phospho-alpha-D-ribose 1-diphosphate (R03348, EC 2.4.2.19). Catalysed by nicotinate-nucleotide pyrophosphorylase (carboxylating): E8M01_27185.
Step 4: Nicotinate D-ribonucleotide <=> Deamino-NAD+. ATP + Nicotinate D-ribonucleotide <=> Diphosphate + Deamino-NAD+ (R03005, EC 2.7.7.18). Catalysed by nicotinate-nucleotide adenylyltransferase: E8M01_15150.
Step 5: Deamino-NAD+ => NAD+. ATP + Deamino-NAD+ + Ammonia <=> AMP + Diphosphate + NAD+ (R00189, EC 6.3.1.5). Catalysed by NAD+ synthase: nadE (E8M01_02605), E8M01_15620.

Further reactions:
* Nicotinate => 6-Hydroxynicotinate. Nicotinate + H2O + 2 Ferricytochrome <=> 6-Hydroxynicotinate + 2 Ferrocytochrome + 2 H+ (R09473, EC 1.17.2.1). Catalysed by nicotinate dehydrogenase subunit A: E8M01_24610.
* Succinate semialdehyde => Succinate. Succinate semialdehyde + NAD+ + H2O <=> Succinate + NADH + H+ (R00713, EC 1.2.1.16). Catalysed by succinate-semialdehyde dehydrogenase / glutarate-semialdehyde dehydrogenase: E8M01_19500, E8M01_22300.
* Succinate semialdehyde => Succinate. Succinate semialdehyde + NADP+ + H2O <=> Succinate + NADPH + H+ (R00714, EC 1.2.1.16, 1.2.1.79). Catalysed by succinate-semialdehyde dehydrogenase / glutarate-semialdehyde dehydrogenase: E8M01_19500, E8M01_22300.
* 6-Hydroxynicotinate => 6-Oxo-1,4,5,6-tetrahydronicotinate. 6-Hydroxynicotinate + Reduced ferredoxin <=> 6-Oxo-1,4,5,6-tetrahydronicotinate + Oxidized ferredoxin (R03164, EC 1.3.7.1). Catalysed by 6-hydroxynicotinate reductase: E8M01_20800.
* Nicotinate D-ribonucleotide <=> Nicotinate. Nicotinate D-ribonucleotide + Diphosphate + ADP + Orthophosphate <=> Nicotinate + 5-Phospho-alpha-D-ribose 1-diphosphate + ATP + H2O + H+ (R01724, EC 6.3.4.21). Catalysed by nicotinate phosphoribosyltransferase: pncB (E8M01_20625).
* Nicotinate D-ribonucleotide => Nicotinate D-ribonucleoside. Nicotinate D-ribonucleotide + H2O <=> Nicotinate D-ribonucleoside + Orthophosphate (R03346, EC 3.1.3.5). Catalysed by 5'/3'-nucleotidase: surE (E8M01_33635); 5'-nucleotidase / UDP-sugar diphosphatase: E8M01_21685.
* Nicotinate D-ribonucleoside <=> Nicotinate. Nicotinate D-ribonucleoside + Orthophosphate <=> Nicotinate + alpha-D-Ribose 1-phosphate + H+ (R02295, EC 2.4.2.1). Catalysed by purine-nucleoside phosphorylase: E8M01_11355.
* Deamino-NAD+ => Nicotinate D-ribonucleotide. Deamino-NAD+ + H2O <=> AMP + Nicotinate D-ribonucleotide (R03004, EC 3.6.1.22, 3.6.1.9). Catalysed by NAD+ diphosphatase: nudC (E8M01_14870); nucleoside triphosphate diphosphatase: mazG (E8M01_31505).
* Nicotinamide => Nicotinate. Nicotinamide + H2O <=> Nicotinate + Ammonia (R01268, EC 3.5.1.19). Catalysed by nicotinamidase/pyrazinamidase: pncA (E8M01_15130).
* NAD+ => Nicotinamide D-ribonucleotide. NAD+ + H2O <=> AMP + Nicotinamide D-ribonucleotide (R00103, EC 3.6.1.22, 3.6.1.9). Catalysed by NAD+ diphosphatase: nudC; nucleoside triphosphate diphosphatase: mazG.
* Nicotinamide D-ribonucleotide <=> NAD+. ATP + Nicotinamide D-ribonucleotide <=> Diphosphate + NAD+ (R00137, EC 2.7.7.18). Catalysed by nicotinate-nucleotide adenylyltransferase: E8M01_15150.
* NAD+ => NADP+. ATP + NAD+ <=> ADP + NADP+ (R00104, EC 2.7.1.23). Catalysed by NAD+ kinase: E8M01_30165.
* NAD+ => Nicotinamide. NAD+ + Histone N6-acetyl-L-lysine + H2O <=> Nicotinamide + Histone-L-lysine + O-Acetyl-ADP-ribose + H+ (R10633, EC 2.3.1.286). Catalysed by NAD-dependent protein deacetylase/lipoamidase: E8M01_34300.
* NAD+ => Nicotinamide. NAD+ + Protein N6-acetyl-L-lysine + H2O <=> Nicotinamide + Protein lysine + O-Acetyl-ADP-ribose + H+ (R10634, EC 2.3.1.286). Catalysed by NAD-dependent protein deacetylase/lipoamidase: E8M01_34300.
* NAD+ <=> NADP+. NADPH + NAD+ + H+ <=> NADP+ + NADH + H+ (R13176, EC 7.1.1.1). Catalysed by proton-translocating NAD(P)+ transhydrogenase subunit alpha: E8M01_04260, E8M01_04265; proton-translocating NAD(P)+ transhydrogenase subunit beta: E8M01_04255.
* Nicotinamide D-ribonucleotide => Nicotinate D-ribonucleotide. Nicotinamide D-ribonucleotide + H2O <=> Nicotinate D-ribonucleotide + Ammonia (R02322, EC 3.5.1.42). Catalysed by nicotinamide-nucleotide amidase: E8M01_07280, E8M01_31575.
* Nicotinamide D-ribonucleotide => Nicotinamide-beta-riboside. Nicotinamide D-ribonucleotide + H2O <=> Nicotinamide-beta-riboside + Orthophosphate (R02323, EC 3.1.3.5). Catalysed by 5'/3'-nucleotidase: surE; 5'-nucleotidase / UDP-sugar diphosphatase: E8M01_21685.
* Nicotinamide-beta-riboside <=> Nicotinamide. Nicotinamide-beta-riboside + Orthophosphate <=> Nicotinamide + alpha-D-Ribose 1-phosphate (R02294, EC 2.4.2.1). Catalysed by purine-nucleoside phosphorylase: E8M01_11355.

Modules complete in this genome:
* NAD biosynthesis, aspartate => quinolinate => NAD (M00115)
